S-adenosyl-L-methionine biosynthesis in Alkanindiges illinoisensis

Class: Amino-acid biosynthesis. Proteins placed by automatic annotation (unreviewed entries).

Sub-pathway: S-adenosyl-L-methionine from L-methionine
Step 1 of 1: methionine adenosyltransferase (EC 2.5.1.6). Genes: metK (E2B99_03020, A0A4Y7XEK7)
  L-methionine + ATP + H2O = S-adenosyl-L-methionine + phosphate + diphosphate [RHEA:21080]
